AGORA2 Corynebacterium efficiens YS 314: Pyruvate metabolism
Organism: Corynebacterium efficiens YS 314
11 reactions and 14 genes.

reaction | equation | compartment | EC | gene rule | PMID
AACGLYDH: aldehyde dehydrogenase (aminoacetaldehyde, nad[c]) | Aminoacetaldehyde + H2O + NAD+ ⇌ Glycine + 2 H+ + NADH | cytosol | 1.2.1.3 | CE_RS12995 | -
ACCOACL: Acetyl-CoA:carbon-dioxide ligase (ADP-forming) | Acetyl-CoA + Carboxybiotin-carboxyl-carrier protein → Holocarboxylase (biotin covalent bound to Lys residue of apoC) + Malonyl-CoA | cytosol | 6.4.1.2 | CE_RS04645 and CE_RS04645 | -
AKGS: 2-Oxogluterate synthase | CO2 + NADH + Succinyl-CoA → 2-Oxoglutarate + CoA + NAD+ | cytosol | 1.2.4.2, 1.8.1.4, 2.3.1.61 | CE_RS06015 or CE_RS06015 | -
ALCD19: alcohol dehydrogenase (glycerol) | D-Glyceraldehyde + H+ + NADH ⇌ Glycerol + NAD+ | cytosol | 1.1.1.1 | CE_RS14250 or CE_RS01940 or CE_RS00530 or CE_RS00990 or CE_RS05065 | -
L_LACD: L-Lactate dehydrogenase, irreversible | 2 Ferricytochrome c + L-lactate → 2 Ferrocytochrome C + 2 H+ + Pyruvate | cytosol | - | CE_RS13665 or CE_RS13620 | -
L_LACD2: L-Lactate dehydrogenase (ubiquinone) | L-lactate + Ubiquinone-8 → Pyruvate + Ubiquinol-8 | cytosol | 1.1.2.3 | CE_RS13620 or CE_RS13665 | -
L_LACD3: L-Lactate dehydrogenase (menaquinone) | L-lactate + Menaquinone 8 → Menaquinol 8 + Pyruvate | cytosol | 1.1.2.3 | CE_RS13665 or CE_RS13620 | -
PPCr: phosphoenolpyruvate carboxylase, reversible | H+ + Oxaloacetate + phosphate ⇌ CO2 + H2O + Phosphoenolpyruvate | cytosol | 4.1.1.31 | CE_RS08485 | -
PTAr: phosphotransacetylase | Acetyl-CoA + phosphate ⇌ Acetyl phosphate + CoA | cytosol | 2.3.1.8 | CE_RS12830 | -
ACKr: acetate kinase | Acetate + ATP ⇌ Acetyl phosphate + ADP | cytosol | 2.7.2.1 | CE_RS12825 | -
ACYP_2: acylphosphatase (2) | Acetyl phosphate + H2O → Acetate + H+ + phosphate | cytosol | 3.6.1.7 | CE_RS09810 | -

Genes: CE_RS12995, CE_RS04645, CE_RS12825, CE_RS09810, CE_RS06015, CE_RS14250, CE_RS01940, CE_RS00530, CE_RS00990, CE_RS05065, CE_RS13665, CE_RS13620, CE_RS08485, CE_RS12830